Pathway: Pinene, camphor and geraniol degradation - Acinetobacter dispersus
KEGG pathway ads00907
Organism: Acinetobacter dispersus (Prokaryotes > Bacteria > other Gammaproteobacteria > Acinetobacter)
Derived from the reference map by orthology, which does not show that the pathway is active here.
Only part of this genome's gene assignments is listed here.
Class: Metabolism > Metabolism of terpenoids and polyketides

## Reactions
- Geraniol => Geranial. Geraniol + NADP+ <=> Geranial + NADPH + H+ (R03581, EC 1.1.1.183). Catalysed by alcohol/geraniol dehydrogenase (NADP+): FPL17_14620.
- Geranoyl-CoA => 3-(4-Methylpent-3-en-1-yl)pent-2-enedioyl-CoA. ATP + Geranoyl-CoA + HCO3- <=> ADP + Orthophosphate + 3-(4-Methylpent-3-en-1-yl)pent-2-enedioyl-CoA (R03494, EC 6.4.1.5). Catalysed by geranyl-CoA carboxylase alpha subunit: FPL17_17125; geranyl-CoA carboxylase beta subunit: FPL17_17110.
- 3-(4-Methylpent-3-en-1-yl)pent-2-enedioyl-CoA => 3-Hydroxy-3-(4-methylpent-3-en-1-yl)glutaryl-CoA. 3-Hydroxy-3-(4-methylpent-3-en-1-yl)glutaryl-CoA <=> 3-(4-Methylpent-3-en-1-yl)pent-2-enedioyl-CoA + H2O (R03493, EC 4.2.1.57). Catalysed by isohexenylglutaconyl-CoA hydratase: FPL17_17120.
- 3-Hydroxy-3-(4-methylpent-3-en-1-yl)glutaryl-CoA => 7-Methyl-3-oxo-6-octenoyl-CoA. 3-Hydroxy-3-(4-methylpent-3-en-1-yl)glutaryl-CoA <=> 7-Methyl-3-oxo-6-octenoyl-CoA + Acetate (R08090, EC 4.1.3.4). Catalysed by hydroxymethylglutaryl-CoA lyase: FPL17_02410.
- 7-Methyl-3-oxo-6-octenoyl-CoA => 5-Methylhex-4-enoyl-CoA. 7-Methyl-3-oxo-6-octenoyl-CoA + CoA <=> 5-Methylhex-4-enoyl-CoA + Acetyl-CoA (R08091, EC 2.3.1.16). Catalysed by acetyl-CoA acyltransferase: fadA (FPL17_12685).
- (2E)-5-Methylhexa-2,4-dienoyl-CoA => 3-Hydroxy-5-methylhex-4-enoyl-CoA. (2E)-5-Methylhexa-2,4-dienoyl-CoA + H2O <=> 3-Hydroxy-5-methylhex-4-enoyl-CoA (R08093, EC 4.2.1.17). Catalysed by enoyl-CoA hydratase: FPL17_05960, FPL17_13720; 3-hydroxyacyl-CoA dehydrogenase / enoyl-CoA hydratase / 3-hydroxybutyryl-CoA epimerase / enoyl-CoA isomerase: fadB (FPL17_12680).
- 3-Hydroxy-5-methylhex-4-enoyl-CoA => 5-Methyl-3-oxo-4-hexenoyl-CoA. 3-Hydroxy-5-methylhex-4-enoyl-CoA + NAD+ <=> 5-Methyl-3-oxo-4-hexenoyl-CoA + NADH + H+ (R08094, EC 1.1.1.35). Catalysed by 3-hydroxyacyl-CoA dehydrogenase / enoyl-CoA hydratase / 3-hydroxybutyryl-CoA epimerase / enoyl-CoA isomerase: fadB.
- 5-Methyl-3-oxo-4-hexenoyl-CoA => 3-Methylcrotonyl-CoA. 5-Methyl-3-oxo-4-hexenoyl-CoA + CoA <=> 3-Methylcrotonyl-CoA + Acetyl-CoA (R08095, EC 2.3.1.16). Catalysed by acetyl-CoA acyltransferase: fadA.
- cis-2-Methyl-5-isopropylhexa-2,5-dienoyl-CoA => 3-Hydroxy-2,6-dimethyl-5-methylene-heptanoyl-CoA. cis-2-Methyl-5-isopropylhexa-2,5-dienoyl-CoA + H2O <=> 3-Hydroxy-2,6-dimethyl-5-methylene-heptanoyl-CoA (R06411, EC 4.2.1.17). Catalysed by enoyl-CoA hydratase: FPL17_05960, FPL17_13720; 3-hydroxyacyl-CoA dehydrogenase / enoyl-CoA hydratase / 3-hydroxybutyryl-CoA epimerase / enoyl-CoA isomerase: fadB.
- trans-2-Methyl-5-isopropylhexa-2,5-dienoyl-CoA => 3-Hydroxy-2,6-dimethyl-5-methylene-heptanoyl-CoA. trans-2-Methyl-5-isopropylhexa-2,5-dienoyl-CoA + H2O <=> 3-Hydroxy-2,6-dimethyl-5-methylene-heptanoyl-CoA (R06412, EC 4.2.1.17). Catalysed by enoyl-CoA hydratase: FPL17_05960, FPL17_13720; 3-hydroxyacyl-CoA dehydrogenase / enoyl-CoA hydratase / 3-hydroxybutyryl-CoA epimerase / enoyl-CoA isomerase: fadB.
- Nerol => cis-Citral. Nerol + NADP+ <=> cis-Citral + NADPH + H+ (R08083, EC 1.1.1.183). Catalysed by alcohol/geraniol dehydrogenase (NADP+): FPL17_14620.
- Links (R)-(+)-Citronellal and Citronellate. (R)-(+)-Citronellal + NAD+ + H2O <=> Citronellate + NADH + H+ (R08087, EC 1.2.1.-). Catalysed by citronellol/citronellal dehydrogenase: FPL17_02910.
- Citronellate => Citronellyl-CoA. Citronellate + CoA + ATP <=> Citronellyl-CoA + AMP + Diphosphate (R08088, EC 6.2.1.-). Catalysed by citronellyl-CoA synthetase: FPL17_12195.
- Citronellyl-CoA => Geranoyl-CoA. Citronellyl-CoA + Acceptor <=> Geranoyl-CoA + Reduced acceptor (R08089, EC 1.3.99.-). Catalysed by citronellyl-CoA dehydrogenase: FPL17_17115.
- Links (S)-(-)-Citronellal and Citronellate. (S)-(-)-Citronellal + NAD+ + H2O <=> Citronellate + NADH + H+ (R08096, EC 1.2.1.-). Catalysed by citronellol/citronellal dehydrogenase: FPL17_02910.
- Links beta-Citronellol and (R)-(+)-Citronellal. beta-Citronellol + NAD+ <=> (R)-(+)-Citronellal + NADH + H+ (R10125, EC 1.1.1.-). Catalysed by citronellol/citronellal dehydrogenase: FPL17_02910.
- Links (-)-Citronellol and (S)-(-)-Citronellal. (-)-Citronellol + NAD+ <=> (S)-(-)-Citronellal + NADH + H+ (R10126, EC 1.1.1.-). Catalysed by citronellol/citronellal dehydrogenase: FPL17_02910.
